A KEGG organism pathway
Organism: Nitrosopumilus zosterae (Prokaryotes > Archaea > Nitrososphaerota > Nitrosopumilus)
Derived from the reference map by orthology, which does not show that the pathway is active here.

[Reaction sequence 1]
1. L-Aspartate => Iminoaspartate. L-Aspartate + NAD+ <=> Iminoaspartate + NADH + H+ (R07410, EC 1.4.1.21). Catalysed by aspartate dehydrogenase: NZOSNM25_000580. Alternatively: L-Aspartate + NADP+ <=> Iminoaspartate + NADPH + H+ (R07407, EC 1.4.1.21). Catalysed by aspartate dehydrogenase: NZOSNM25_000580.
2. Iminoaspartate => Quinolinate. Quinolinate + 2 H2O + Orthophosphate <=> Iminoaspartate + Glycerone phosphate (R04292, EC 2.5.1.72). Catalysed by quinolinate synthase: NZOSNM25_000581.
3. Quinolinate => Nicotinate D-ribonucleotide. Nicotinate D-ribonucleotide + Diphosphate + CO2 <=> Quinolinate + 5-Phospho-alpha-D-ribose 1-diphosphate (R03348, EC 2.4.2.19). Catalysed by nicotinate-nucleotide pyrophosphorylase (carboxylating): NZOSNM25_000583.
4. Nicotinate D-ribonucleotide <=> Deamino-NAD+. ATP + Nicotinate D-ribonucleotide <=> Diphosphate + Deamino-NAD+ (R03005, EC 2.7.7.1). Catalysed by nicotinamide-nucleotide adenylyltransferase: NZOSNM25_000911, NZOSNM25_000078.
5. Deamino-NAD+ => NAD+. ATP + Deamino-NAD+ + Ammonia <=> AMP + Diphosphate + NAD+ (R00189, EC 6.3.1.5). Catalysed by NAD+ synthase: NZOSNM25_000902.

[Further reactions]
Nicotinamide D-ribonucleotide <=> NAD+. ATP + Nicotinamide D-ribonucleotide <=> Diphosphate + NAD+ (R00137, EC 2.7.7.1). Catalysed by nicotinamide-nucleotide adenylyltransferase: NZOSNM25_000911, NZOSNM25_000078.
NAD+ => NADP+. ATP + NAD+ <=> ADP + NADP+ (R00104, EC 2.7.1.23). Catalysed by NAD+ kinase: NZOSNM25_000987, NZOSNM25_001581.
NAD+ => Nicotinamide. NAD+ + Histone N6-acetyl-L-lysine + H2O <=> Nicotinamide + Histone-L-lysine + O-Acetyl-ADP-ribose + H+ (R10633, EC 2.3.1.286). Catalysed by NAD-dependent protein deacetylase/lipoamidase: NZOSNM25_000027.
NAD+ => Nicotinamide. NAD+ + Protein N6-acetyl-L-lysine + H2O <=> Nicotinamide + Protein lysine + O-Acetyl-ADP-ribose + H+ (R10634, EC 2.3.1.286). Catalysed by NAD-dependent protein deacetylase/lipoamidase: NZOSNM25_000027.

This pathway is Nicotinate and nicotinamide metabolism - Nitrosopumilus zosterae.
KEGG pathway nzt00760
Class: Metabolism > Metabolism of cofactors and vitamins
